A KEGG organism pathway
Organism: Entomoplasma freundtii (Prokaryotes > Bacteria > Mycoplasmatota > Entomoplasma)
Derived from the reference map by orthology, which does not show that the pathway is active here.

[Reaction sequence 1 (genes listed for only part of it)]
1. Pantothenate => D-4'-Phosphopantothenate. ATP + Pantothenate <=> ADP + D-4'-Phosphopantothenate (R03018, EC 2.7.1.33). Catalysed by type III pantothenate kinase: coaX (EFREU_v1c02010).
2. D-4'-Phosphopantothenate => (R)-4'-Phosphopantothenoyl-L-cysteine. CTP + D-4'-Phosphopantothenate + L-Cysteine <=> CMP + Diphosphate + (R)-4'-Phosphopantothenoyl-L-cysteine (R04231, EC 6.3.2.5). Catalysed by phosphopantothenate---cysteine ligase (CTP): coaB (EFREU_v1c05820).
3. (R)-4'-Phosphopantothenoyl-L-cysteine => Pantetheine 4'-phosphate. Reaction R03269. No gene is listed for this step.
4. Pantetheine 4'-phosphate <=> Dephospho-CoA. ATP + Pantetheine 4'-phosphate <=> Diphosphate + Dephospho-CoA (R03035, EC 2.7.7.3). Catalysed by pantetheine-phosphate adenylyltransferase: coaD (EFREU_v1c05860).
5. Dephospho-CoA => CoA. ATP + Dephospho-CoA <=> ADP + CoA (R00130, EC 2.7.1.24). Catalysed by dephospho-CoA kinase: coaE (EFREU_v1c03320).

[Further reactions]
- CoA + Apo-[acyl-carrier protein] => Acyl-carrier protein + Adenosine 3',5'-bisphosphate. CoA + Apo-[acyl-carrier protein] <=> Adenosine 3',5'-bisphosphate + Acyl-carrier protein (R01625, EC 2.7.8.7). Catalysed by holo-[acyl-carrier protein] synthase: acpS (EFREU_v1c04640).
- Pantetheine => Pantetheine 4'-phosphate. ATP + Pantetheine <=> ADP + Pantetheine 4'-phosphate (R02971, EC 2.7.1.33). Catalysed by type III pantothenate kinase: coaX.
- N-((R)-Pantothenoyl)-L-cysteine => (R)-4'-Phosphopantothenoyl-L-cysteine. ATP + N-((R)-Pantothenoyl)-L-cysteine <=> ADP + (R)-4'-Phosphopantothenoyl-L-cysteine (R04391, EC 2.7.1.33). Catalysed by type III pantothenate kinase: coaX.

The pathway described above: Pantothenate and CoA biosynthesis - Entomoplasma freundtii
KEGG pathway efr00770
Class: Metabolism > Metabolism of cofactors and vitamins
